# C5-Branched dibasic acid metabolism - Flavisolibacter tropicus
KEGG pathway fla00660
Organism: Flavisolibacter tropicus (Prokaryotes > Bacteria > Bacteroidota > Flavisolibacter)
Projected from a reference pathway through KEGG orthologs, so not all of it need apply to this organism.
Class: Metabolism > Carbohydrate metabolism

## Isoleucine biosynthesis, pyruvate => 2-oxobutanoate (module M00535, partly present)
(1) Pyruvate => (R)-2-Methylmalate. Reaction R07399. No gene is listed for this step.
(2) (R)-2-Methylmalate <=> 2-Methylmaleate. (R)-2-Methylmalate <=> 2-Methylmaleate + H2O (R03896, EC 4.2.1.35). Catalysed by 3-isopropylmalate/(R)-2-methylmalate dehydratase large subunit: SY85_03415; 3-isopropylmalate/(R)-2-methylmalate dehydratase small subunit: SY85_03420.
(3) 2-Methylmaleate <=> D-erythro-3-Methylmalate. 2-Methylmaleate + H2O <=> D-erythro-3-Methylmalate (R03898, EC 4.2.1.35). Catalysed by 3-isopropylmalate/(R)-2-methylmalate dehydratase large subunit: SY85_03415; 3-isopropylmalate/(R)-2-methylmalate dehydratase small subunit: SY85_03420.
(4) D-erythro-3-Methylmalate <=> 2-Oxobutanoate. 2-Oxobutanoate + CO2 + NADH + H+ <=> D-erythro-3-Methylmalate + NAD+ (R00994, EC 1.1.1.85). Catalysed by 3-isopropylmalate dehydrogenase: SY85_03425.

## Further reactions
Pyruvate => (S)-2-Acetolactate. (S)-2-Acetolactate + CO2 <=> 2 Pyruvate (R00226, EC 2.2.1.6). Catalysed by acetolactate synthase I/II/III large subunit: SY85_03440; acetolactate synthase I/III small subunit: SY85_03445.
Itaconate <=> Itaconyl-CoA. ATP + Itaconate + CoA <=> ADP + Orthophosphate + Itaconyl-CoA (R02404, EC 6.2.1.5). Catalysed by succinyl-CoA synthetase alpha subunit: SY85_07525; succinyl-CoA synthetase beta subunit: sucC (SY85_06365).
